Pentose and glucuronate interconversion in Clostridium colicanis DSM 13634

Class: Carbohydrate metabolism. Proteins placed by automatic annotation (unreviewed entries).

Member: glucuronate isomerase (EC 5.3.1.12). Genes: uxaC (CLCOL_03510, A0A151AS17)
  D-glucuronate = D-fructuronate [RHEA:13049]
  aldehydo-D-galacturonate = keto-D-tagaturonate [RHEA:27702]
Member: tagaturonate reductase (EC 1.1.1.58). Genes: uxaB (CLCOL_03530, A0A151ASP9)
  D-altronate + NAD(+) = keto-D-tagaturonate + NADH + H(+) [RHEA:17813]
Member: mannonate dehydratase (EC 4.2.1.8). Genes: uxuA (CLCOL_18970, A0A151ALA6)
  D-mannonate = 2-dehydro-3-deoxy-D-gluconate + H2O [RHEA:20097]
